KBase model GCF_000746585.1: Porphyrin and chlorophyll metabolism
Organism: Rickettsiales bacterium Ac37b
20 reactions and 9 genes.
The model file names no subsystems; reactions are grouped by the subsystem or pathway that their identifiers have in BiGG, VMH, KEGG or MetaCyc, so a group may be only a fragment of its pathway.

reaction | equation | compartment | EC | gene rule | PMID
Uroporphyrinogen I carboxy-lyase | 4 H+ + UroporphyrinogenI ⇌ 4 CO2 + CoproporphyrinogenI | cytosol | 4.1.1.37 | NOVO_RS04325 | -
L-Glutamate:tRNA(Glu) ligase (AMP-forming) | ATP + L-Glutamate + tRNA-Glu → PPi + AMP + H+ + L-Glutamyl-tRNA-Glu | cytosol | 6.1.1.17, 6.1.1.24 | NOVO_RS02845 | -
5-aminolevulinate hydro-lyase (adding 5-aminolevulinate and cyclizing; porphobilinogen-forming) | 2 5-Aminolevulinate → 2 H2O + H+ + Porphobilinogen | cytosol | 4.2.1.24 | NOVO_RS05615 | -
porphobilinogen:(4-[2-carboxyethyl]-3-[carboxymethyl]pyrrol-2-yl)methyltransferase (hydrolysing) | H2O + 4 Porphobilinogen → 4 NH3 + Hydroxymethylbilane | cytosol | 2.5.1.61, 4.3.1.8 | NOVO_RS02145 | -
Hydroxymethylbilane hydro-lyase(cyclizing) | Hydroxymethylbilane → H2O + UroporphyrinogenIII | cytosol | 4.2.1.75 | - | -
Uroporphyrinogen-III carboxy-lyase | 4 H+ + UroporphyrinogenIII ⇌ 4 CO2 + CoproporphyrinogenIII | cytosol | 4.1.1.37 | NOVO_RS04325 | -
Coproporphyrinogen:oxygen oxidoreductase(decarboxylating) | O2 + 2 H+ + CoproporphyrinogenIII ⇌ 2 H2O + 2 CO2 + ProtoporphyrinogenIX | cytosol | 1.3.3.3 | NOVO_RS05025 | -
S-Adenosyl-L-methionine:uroporphyrin-III C-methyltransferase | 2 S-Adenosyl-L-methionine + UroporphyrinogenIII → 2 S-Adenosyl-homocysteine + H+ + Precorrin 2 | cytosol | 2.1.1.107 | - | -
S-Adenosyl-L-methionine:uroporphyrin-III C-methyltransferase | NAD + Precorrin 2 → NADH + 2 H+ + Sirohydrochlorin | cytosol | 1.3.1.76 | - | -
S-Adenosyl-L-methionine:uroporphyrin-III C-methyltransferase | Sirohydrochlorin + Fe2+ → 2 H+ + Siroheme | cytosol | 4.99.1.4 | - | -
hydrogenobyrinic-acid-a,c-diamide:cobalt cobalt-ligase (ADP-forming) | H2O + ATP + Co2+ + Hydrogenobyrinate diamide ⇌ ADP + Phosphate + 2 H+ + Cob(II)yrinate diamide | cytosol | 6.6.1.2 | NOVO_RS08570 | -
Fe(II):oxygen oxidoreductase | O2 + 4 H+ + 4 Fe2+ ⇌ 2 H2O + 4 fe3 | cytosol | 1.16.3.1 | NOVO_RS08230 | -
protoheme ferro-lyase (protoporphyrin-forming) | Protoporphyrin + Fe2+ ⇌ Heme + 2 H+ | cytosol | 4.99.1.1 | NOVO_RS04330 | -
protoheme IX farnesyltransferase | H2O + Heme + Farnesyldiphosphate ⇌ PPi + H+ + hemeO | cytosol | 2.5.1.- | NOVO_RS07690 | -
ATP:cobinamide Cobeta-adenosyltransferase | ATP + H+ + Cobinamide → Triphosphate + Adenosyl cobinamide | cytosol | 2.5.1.17 | - | -
Adenosyl cobinamide kinase | ATP + Adenosyl cobinamide → ADP + H+ + Adenosyl cobinamide phosphate | cytosol | 2.7.1.156 | - | -
Adenosyl cobinamide phosphate guanyltransferase | GTP + Adenosyl cobinamide phosphate → PPi + H+ + Adenosylcobinamide-GDP | cytosol | 2.7.7.62 | - | -
Adenosylcobalamin 5'-phosphate synthase | alpha-Ribazole + Adenosylcobinamide-GDP → H+ + GMP + Calomide | cytosol | 2.7.8.26 | - | -
Nicotinate-nucleotide:dimethylbenzimidazole phospho-D-ribosyltransferase | Nicotinate ribonucleotide + Dimethylbenzimidazole → H+ + Niacin + alpha-Ribazole 5'-phosphate | cytosol | 2.4.2.21 | - | -
alpha-ribazole 5-phosphate phosphatase | H2O + alpha-Ribazole 5'-phosphate → Phosphate + alpha-Ribazole | cytosol | 3.1.3.73 | - | -

Genes: NOVO_RS04325, NOVO_RS02145, NOVO_RS02845, NOVO_RS05615, NOVO_RS07690, NOVO_RS08570, NOVO_RS05025, NOVO_RS08230, NOVO_RS04330